A KEGG organism pathway
Organism: Pseudaeromonas aegiceratis (Prokaryotes > Bacteria > other Gammaproteobacteria > Pseudaeromonas)
The steps and any description are KEGG's general ones. This genome's genes are matched to them by orthology.

## Reactions
- L-Tyrosine => L-Tyrosyl-tRNA(Tyr). ATP + L-Tyrosine + tRNA(Tyr) <=> AMP + Diphosphate + L-Tyrosyl-tRNA(Tyr) (R02918, EC 6.1.1.1). Catalysed by tyrosyl-tRNA synthetase: tyrS (ABHF91_12580).
- L-Alanine => L-Alanyl-tRNA. ATP + L-Alanine + tRNA(Ala) <=> AMP + Diphosphate + L-Alanyl-tRNA (R03038, EC 6.1.1.7). Catalysed by alanyl-tRNA synthetase: alaS (ABHF91_13925).
- L-Arginine => L-Arginyl-tRNA(Arg). ATP + L-Arginine + tRNA(Arg) <=> AMP + Diphosphate + L-Arginyl-tRNA(Arg) (R03646, EC 6.1.1.19). Catalysed by arginyl-tRNA synthetase: argS (ABHF91_01105).
- L-Asparagine => L-Asparaginyl-tRNA(Asn). ATP + L-Asparagine + tRNA(Asn) <=> AMP + Diphosphate + L-Asparaginyl-tRNA(Asn) (R03648, EC 6.1.1.22). Catalysed by asparaginyl-tRNA synthetase: asnS (ABHF91_11035).
- L-Cysteine => L-Cysteinyl-tRNA(Cys). ATP + L-Cysteine + tRNA(Cys) <=> AMP + Diphosphate + L-Cysteinyl-tRNA(Cys) (R03650, EC 6.1.1.16). Catalysed by cysteinyl-tRNA synthetase: cysS (ABHF91_07530).
- L-Glutamine => Glutaminyl-tRNA. ATP + L-Glutamine + tRNA(Gln) <=> AMP + Diphosphate + Glutaminyl-tRNA (R03652, EC 6.1.1.18). Catalysed by glutaminyl-tRNA synthetase: glnS (ABHF91_06200).
- Glycine => Glycyl-tRNA(Gly). ATP + Glycine + tRNA(Gly) <=> AMP + Diphosphate + Glycyl-tRNA(Gly) (R03654, EC 6.1.1.14). Catalysed by glycyl-tRNA synthetase alpha chain: glyQ (ABHF91_00045); glycyl-tRNA synthetase beta chain: glyS (ABHF91_00040).
- L-Histidine => L-Histidyl-tRNA(His). ATP + L-Histidine + tRNA(His) <=> AMP + Diphosphate + L-Histidyl-tRNA(His) (R03655, EC 6.1.1.21). Catalysed by histidyl-tRNA synthetase: hisS (ABHF91_05440).
- L-Isoleucine => L-Isoleucyl-tRNA(Ile). ATP + L-Isoleucine + tRNA(Ile) <=> AMP + Diphosphate + L-Isoleucyl-tRNA(Ile) (R03656, EC 6.1.1.5). Catalysed by isoleucyl-tRNA synthetase: ileS (ABHF91_15060).
- L-Leucine => L-Leucyl-tRNA. ATP + L-Leucine + tRNA(Leu) <=> AMP + Diphosphate + L-Leucyl-tRNA (R03657, EC 6.1.1.4). Catalysed by leucyl-tRNA synthetase: leuS (ABHF91_13035).
- L-Lysine => L-Lysyl-tRNA. ATP + L-Lysine + tRNA(Lys) <=> AMP + Diphosphate + L-Lysyl-tRNA (R03658, EC 6.1.1.6). Catalysed by lysyl-tRNA synthetase, class II: lysS (ABHF91_14140).
- L-Methionine => L-Methionyl-tRNA. ATP + L-Methionine + tRNA(Met) <=> AMP + Diphosphate + L-Methionyl-tRNA (R03659, EC 6.1.1.10). Catalysed by methionyl-tRNA synthetase: metG (ABHF91_09380).
- L-Methionyl-tRNA + 10-Formyltetrahydrofolate <=> Tetrahydrofolate + N-Formylmethionyl-tRNA (R03940, EC 2.1.2.9). Catalysed by methionyl-tRNA formyltransferase: fmt (ABHF91_02225).
- L-Phenylalanine => L-Phenylalanyl-tRNA(Phe). ATP + L-Phenylalanine + tRNA(Phe) <=> AMP + Diphosphate + L-Phenylalanyl-tRNA(Phe) (R03660, EC 6.1.1.20). Catalysed by phenylalanyl-tRNA synthetase alpha chain: pheS (ABHF91_09500); phenylalanyl-tRNA synthetase beta chain: pheT (ABHF91_09495).
- L-Proline => L-Prolyl-tRNA(Pro). ATP + L-Proline + tRNA(Pro) <=> AMP + Diphosphate + L-Prolyl-tRNA(Pro) (R03661, EC 6.1.1.15). Catalysed by prolyl-tRNA synthetase: ABHF91_12295.
- L-Serine => L-Seryl-tRNA(Ser). ATP + L-Serine + tRNA(Ser) <=> AMP + Diphosphate + L-Seryl-tRNA(Ser) (R03662, EC 6.1.1.11). Catalysed by seryl-tRNA synthetase: serS (ABHF91_10535).
- L-Threonine => L-Threonyl-tRNA(Thr). ATP + L-Threonine + tRNA(Thr) <=> AMP + Diphosphate + L-Threonyl-tRNA(Thr) (R03663, EC 6.1.1.3). Catalysed by threonyl-tRNA synthetase: thrS (ABHF91_09525).
- L-Tryptophan => L-Tryptophanyl-tRNA(Trp). ATP + L-Tryptophan + tRNA(Trp) <=> AMP + Diphosphate + L-Tryptophanyl-tRNA(Trp) (R03664, EC 6.1.1.2). Catalysed by tryptophanyl-tRNA synthetase: trpS (ABHF91_00400), trpS (ABHF91_03320).
- L-Valine => L-Valyl-tRNA(Val). ATP + L-Valine + tRNA(Val) <=> AMP + Diphosphate + L-Valyl-tRNA(Val) (R03665, EC 6.1.1.9). Catalysed by valyl-tRNA synthetase: ABHF91_14960.
- L-Aspartate => L-Aspartyl-tRNA(Asp). tRNA(Asp) + L-Aspartate + ATP <=> L-Aspartyl-tRNA(Asp) + Diphosphate + AMP (R05577, EC 6.1.1.12). Catalysed by aspartyl-tRNA synthetase: aspS (ABHF91_11230).
- L-Glutamate => L-Glutamyl-tRNA(Glu). tRNA(Glu) + L-Glutamate + ATP <=> L-Glutamyl-tRNA(Glu) + Diphosphate + AMP (R05578, EC 6.1.1.17). Catalysed by glutamyl-tRNA synthetase: gltX (ABHF91_12240).
- L-Serine => L-Seryl-tRNA(Sec). ATP + L-Serine + tRNA(Sec) <=> AMP + Diphosphate + L-Seryl-tRNA(Sec) (R08218, EC 6.1.1.11). Catalysed by seryl-tRNA synthetase: serS.

## Other genes on the map
- ABHF91_01180: tRNA-Ala [K14218]
- ABHF91_04020: tRNA-Ala [K14218]
- ABHF91_12220: tRNA-Ala [K14218]
- ABHF91_12225: tRNA-Ala [K14218]
- ABHF91_12230: tRNA-Ala [K14218]
- ABHF91_12235: tRNA-Ala [K14218]
- ABHF91_15870: tRNA-Ala [K14218]
- ABHF91_00665: tRNA-Arg [K14219]
- ABHF91_07765: tRNA-Arg [K14219]
- ABHF91_12010: tRNA-Arg [K14219]
- ABHF91_13890: tRNA-Arg [K14219]
- ABHF91_13895: tRNA-Arg [K14219]
- ABHF91_13900: tRNA-Arg [K14219]
- ABHF91_13905: tRNA-Arg [K14219]
- ABHF91_02625: tRNA-Asn [K14220]
- ABHF91_02640: tRNA-Asn [K14220]
- ABHF91_06530: tRNA-Asn [K14220]
- ABHF91_06535: tRNA-Asn [K14220]
- ABHF91_00130: tRNA-Asp [K14221]
- ABHF91_01195: tRNA-Asp [K14221]
- ABHF91_02300: tRNA-Asp [K14221]
- ABHF91_16785: tRNA-Asp [K14221]
- ABHF91_08130: tRNA-Cys [K14222]
- ABHF91_10420: tRNA-Cys [K14222]
- ABHF91_12960: tRNA-Gln [K14223]
- ABHF91_12965: tRNA-Gln [K14223]
- ABHF91_12970: tRNA-Gln [K14223]
- ABHF91_12980: tRNA-Gln [K14223]
- ABHF91_00115: tRNA-Glu [K14224]
- ABHF91_01930: tRNA-Glu [K14224]
- ABHF91_02285: tRNA-Glu [K14224]
- ABHF91_02900: tRNA-Glu [K14224]
- ABHF91_16800: tRNA-Glu [K14224]
- ABHF91_03805: tRNA-Gly [K14225]
- ABHF91_03810: tRNA-Gly [K14225]
- ABHF91_03815: tRNA-Gly [K14225]
- ABHF91_03820: tRNA-Gly [K14225]
- ABHF91_03825: tRNA-Gly [K14225]
- ABHF91_08125: tRNA-Gly [K14225]
- ABHF91_10425: tRNA-Gly [K14225]
- ABHF91_12245: tRNA-Gly [K14225]
- ABHF91_12250: tRNA-Gly [K14225]
- ABHF91_15770: tRNA-Gly [K14225]
- ABHF91_00670: tRNA-His [K14226]
- ABHF91_07770: tRNA-His [K14226]
- ABHF91_01175: tRNA-Ile [K14227]
- ABHF91_04015: tRNA-Ile [K14227]
- ABHF91_15875: tRNA-Ile [K14227]
- ABHF91_00675: tRNA-Leu [K14228]
- ABHF91_06815: tRNA-Leu [K14228]
- ABHF91_07775: tRNA-Leu [K14228]
- ABHF91_08135: tRNA-Leu [K14228]
- ABHF91_12990: tRNA-Leu [K14228]
- ABHF91_14855: tRNA-Leu [K14228]
- ABHF91_14860: tRNA-Leu [K14228]
- ABHF91_14865: tRNA-Leu [K14228]
- ABHF91_14870: tRNA-Leu [K14228]
- ABHF91_14930: tRNA-Leu [K14228]
- ABHF91_11100: tRNA-Lys [K14229]
- ABHF91_11110: tRNA-Lys [K14229]
- ABHF91_11120: tRNA-Lys [K14229]
- ABHF91_11130: tRNA-Lys [K14229]
- ABHF91_11140: tRNA-Lys [K14229]
- ABHF91_11150: tRNA-Lys [K14229]
- ABHF91_06820: tRNA-Met [K14230]
- ABHF91_08485: tRNA-Met [K14230]
- ABHF91_08535: tRNA-Met [K14230]
- ABHF91_12955: tRNA-Met [K14230]
- ABHF91_12975: tRNA-Met [K14230]
- ABHF91_12985: tRNA-Met [K14230]
- ABHF91_15540: tRNA-Ile [K14230]
- ABHF91_02585: tRNA-Phe [K14231]
- ABHF91_02645: tRNA-Phe [K14231]
- ABHF91_02655: tRNA-Phe [K14231]
- ABHF91_00680: tRNA-Pro [K14232]
- ABHF91_02185: tRNA-Pro [K14232]
- ABHF91_05940: tRNA-Pro [K14232]
- ABHF91_07760: tRNA-Pro [K14232]
- ABHF91_09750: tRNA-Ser [K14233]
- ABHF91_09950: tRNA-Ser [K14233]
- ABHF91_10165: tRNA-Ser [K14233]
- ABHF91_10485: tRNA-Ser [K14233]
- ABHF91_13910: tRNA-Ser [K14233]
- ABHF91_02650: tRNA-Thr [K14234]
- ABHF91_04035: tRNA-Thr [K14234]
- ABHF91_06410: tRNA-Thr [K14234]
- ABHF91_15765: tRNA-Thr [K14234]
- ABHF91_15855: tRNA-Thr [K14234]
- ABHF91_02935: tRNA-Trp [K14235]
- ABHF91_15755: tRNA-Trp [K14235]
- ABHF91_12080: tRNA-Tyr [K14236]
- ABHF91_12085: tRNA-Tyr [K14236]
- ABHF91_12090: tRNA-Tyr [K14236]
- ABHF91_12095: tRNA-Tyr [K14236]
- ABHF91_15775: tRNA-Tyr [K14236]
- ABHF91_09555: tRNA-Val [K14237]
- ABHF91_09560: tRNA-Val [K14237]
- ABHF91_09565: tRNA-Val [K14237]
- ABHF91_11105: tRNA-Val [K14237]
- ABHF91_11115: tRNA-Val [K14237]
- ABHF91_11125: tRNA-Val [K14237]
- ABHF91_11135: tRNA-Val [K14237]
- ABHF91_11145: tRNA-Val [K14237]

This pathway is Aminoacyl-tRNA biosynthesis - Pseudaeromonas aegiceratis.
KEGG pathway pagi00970
Class: Genetic Information Processing > Translation
